FMN biosynthesis in Lawsonibacter faecis

Class: Cofactor biosynthesis. Proteins placed by automatic annotation (unreviewed entries).

Sub-pathway: FMN from riboflavin (ATP route)
Step 1 of 1: riboflavin kinase (EC 2.7.1.26); FAD synthase (EC 2.7.7.2). Genes: ribF (H8S62_01700, A0A8J6MBL3)
  riboflavin + ATP = FMN + ADP + H(+) [RHEA:14357]
  FMN + ATP + H(+) = FAD + diphosphate [RHEA:17237]
